MapMan bin: Clade-specific metabolism > Brassicaceae
Species: Anthoceros agrestis
Database: MapMan bin assignment (PLAZA 5.0)
Identifier: 30.1
Parent bin: Clade-specific metabolism
Child terms with annotated genes: Clade-specific metabolism > Brassicaceae > glucosinolate biosynthesis (5)

Clade-specific metabolism > Brassicaceae > glucosinolate biosynthesis (5):
AagrBONN_evm.TU.Sc2ySwM_228.3330, AagrBONN_evm.TU.Sc2ySwM_228.2916, AagrBONN_evm.TU.Sc2ySwM_368.2484, AagrBONN_evm.TU.Sc2ySwM_228.1222, AagrBONN_evm.TU.Sc2ySwM_117.3927
